A KEGG organism pathway
Organism: Desulfovibrio piger (Prokaryotes > Bacteria > Thermodesulfobacteriota > Desulfovibrio)
The steps and any description are KEGG's general ones. This genome's genes are matched to them by orthology.
Only part of this genome's gene assignments is listed here.

Reaction sequence 1 (genes listed for only part of it)
Step 1: UDP-N-acetyl-alpha-D-glucosamine => UDP-N-acetyl-2-amino-2-deoxy-D-glucuronate. Reaction R00421.
Step 2: UDP-N-acetyl-2-amino-2-deoxy-D-glucuronate <=> UDP-N-acetyl-D-galactosaminuronic acid (R08706, EC 5.1.3.45). Catalysed by UDP-N-acetylglucosamine/UDP-N-acetyl-alpha-D-glucosaminouronate 4-epimerase: DESPIGER_1891.
Step 3: From the substrate of step 1: UDP-N-acetyl-alpha-D-glucosamine <=> UDP-N-acetyl-D-galactosamine (R00418, EC 5.1.3.7). Catalysed by UDP-N-acetylglucosamine/UDP-N-acetyl-alpha-D-glucosaminouronate 4-epimerase: DESPIGER_1891.
Step 4: UDP-N-acetyl-D-galactosamine => UDP-N-acetyl-D-galactosaminuronic acid. Reaction R06894.

Further reactions
  Sedoheptulose 7-phosphate <=> D-glycero-beta-D-manno-Heptose 7-phosphate (R05645, EC 5.3.1.28). Catalysed by D-sedoheptulose 7-phosphate isomerase: DESPIGER_0659.
  CDP-glucose => CDP-4-dehydro-6-deoxy-D-glucose. CDP-glucose <=> CDP-4-dehydro-6-deoxy-D-glucose + H2O (R02426, EC 4.2.1.45). Catalysed by CDP-glucose 4,6-dehydratase: DESPIGER_2326.
  3-Deoxy-D-manno-octulosonate => CMP-3-deoxy-D-manno-octulosonate. CTP + 3-Deoxy-D-manno-octulosonate <=> Diphosphate + CMP-3-deoxy-D-manno-octulosonate (R03351, EC 2.7.7.38). Catalysed by 3-deoxy-manno-octulosonate cytidylyltransferase (CMP-KDO synthetase): DESPIGER_1496.
  dTDP-4-oxo-6-deoxy-D-glucose <=> dTDP-4-dehydro-beta-L-rhamnose (R06514, EC 5.1.3.13). Catalysed by dTDP-4-dehydrorhamnose 3,5-epimerase: DESPIGER_0325, DESPIGER_2325.
  Sedoheptulose 7-phosphate <=> D-glycero-alpha-D-manno-Heptose 7-phosphate (R09769, EC 5.3.1.28). Catalysed by D-sedoheptulose 7-phosphate isomerase: DESPIGER_0659.
  N-Acetyl-alpha-D-glucosamine 1-phosphate => UDP-N-acetyl-alpha-D-glucosamine. UTP + N-Acetyl-alpha-D-glucosamine 1-phosphate <=> Diphosphate + UDP-N-acetyl-alpha-D-glucosamine (R00416, EC 2.7.7.23). Catalysed by bifunctional UDP-N-acetylglucosamine pyrophosphorylase / glucosamine-1-phosphate N-acetyltransferase: DESPIGER_0210.

The pathway described above: O-Antigen nucleotide sugar biosynthesis - Desulfovibrio piger
KEGG pathway dpg00541
Class: Metabolism > Glycan biosynthesis and metabolism

Modules complete in this genome
  dTDP-L-Rha biosynthesis, Glc-1P => dTDP-L-Rha (M00793)
